Rab regulation of trafficking

Organism: Bos taurus
Source: Reactome R-BTA-9007101

Inferred computationally, by protein orthology, from the curated human pathway; names of forms and residue numbers follow that pathway's proteins.

PMID: 19603039, 20466531

Part of: Membrane Trafficking
Sub-pathways:
- RAB GEFs exchange GTP for GDP on RABs
- TBC/RABGAPs

Genes (sub-pathways included) (95): A0A3Q1LUM6, A0A3Q1MNB1, A0A3S5ZPJ1, ALS2, ALS2CL, ANKRD27, CCZ1, CHM, DENND1A, DENND1B, DENND1C, DENND2A, DENND2B, DENND2C, DENND2D, DENND3, DENND4A, DENND4B, DENND4C, DENND5A, DENND5B, DENND6A, DENND6B, E1BI57, E1BNT2, F1N2I0, G3N3N1, GABARAP, GABARAPL2, GAPVD1, GDI1, GDI2, HPS1, HPS4, MADD, MAP1LC3B, MON1A, MON1B, OPTN, RAB10, RAB11A, RAB11B, RAB12, RAB13, RAB14, RAB18, RAB21, RAB27A, RAB27B, RAB31, RAB32, RAB33A, RAB33B, RAB35, RAB38, RAB39A, RAB39B, RAB3A, RAB3GAP1, RAB3GAP2, RAB3IL1, RAB3IP, RAB4A, RAB5A, RAB5B, RAB6A, RAB6B, RAB7B, RAB8A, RAB8B, RAB9A, RAB9B, RABGAP1, RABGEF1, RGP1, RIC1, RIN1, RIN2, RIN3, RINL, SBF1, SBF2, SYTL1, TBC1D10A, TBC1D10B, TBC1D13, TBC1D14, TBC1D15, TBC1D17, TBC1D2, TBC1D25, TBC1D7, TSC1, ULK1, YWHAE